Vesicle trafficking > ER export trafficking > vesicle tethering > TRAPP-I tethering complex > component TRAPPC2/TRS20
Oryza sativa ssp. indica, MapMan bin assignment (PLAZA 5.0)

Identifier: 22.1.3.1.2
Parent bin: Vesicle trafficking > ER export trafficking > vesicle tethering > TRAPP-I tethering complex

Genes assigned to this bin (2):
- OsR498G0204293900.01
- OsR498G0408848700.01
